Organism: Ovis aries

Receptors in cell-cell communication lists:
- ACVR1: listed by ConnectomeDB2025; inferred from the human pair; PMID 12419820
- ACVR2A (Activin receptor type-2A): listed by ConnectomeDB2025; inferred from the human pair; PMID 12419820
- BMPR1A: listed by ConnectomeDB2025; inferred from the human pair; PMID 12419820
- BMPR1B: listed by ConnectomeDB2025; inferred from the human pair; PMID 12419820, 22294741
- BMPR2: listed by ConnectomeDB2025; inferred from the human pair; PMID 12419820, 22294741, 35643319

Ligand: BMP15
Protein name: Bone morphogenetic protein 15